Pathway: Phosphonate and phosphinate metabolism - Streptomyces rapamycinicus
KEGG pathway src00440
Organism: Streptomyces rapamycinicus (Prokaryotes > Bacteria > Actinomycetota > Streptomyces)
The steps and any description are KEGG's general ones. This genome's genes are matched to them by orthology.
Class: Metabolism > Metabolism of other amino acids

Natural products containing carbon-phosphorous bonds, so-called C-P compounds, are derivatives of phosphonate and phosphinate with substitution of alkyl group for hydrogen of phosphorus-hydrogen bonds. C-P compounds have been found in many organisms, but only protists and bacteria, mostly Actinobacteria, have biosynthetic capacity. A common reaction in the biosynthetic pathway is C-P bond forming reaction from phosphoenolpyruvate (PEP) to phosphonopyruvate (PnPy) catalyzed by PEP phosphomutase. 2-Aminoethylphosphonate (AEP) is the most abundant C-P compound in the natural world. AEP derivatives include phosphonoprotein, phosphonoglycan, and phosphonolipid. Other known C-P compounds are bioactive substances used in medicine (antibiotics) and agriculture (herbicide) such as fosfomycin, FR-33289, rhizocticin, and bialaphos.

Reactions:
- Methylphosphonate => alpha-D-Ribose 1-methylphosphonate 5-triphosphate. ATP + Methylphosphonate <=> alpha-D-Ribose 1-methylphosphonate 5-triphosphate + Adenine (R10185, EC 2.7.8.37). Catalysed by alpha-D-ribose 1-methylphosphonate 5-triphosphate synthase subunit PhnG: M271_48480.
- N-Monomethyl-2-aminoethylphosphonate => Phosphonoacetaldehyde. N-Monomethyl-2-aminoethylphosphonate + Oxygen + H2O <=> Phosphonoacetaldehyde + Methylamine + Hydrogen peroxide (R13384, EC 1.5.3.27). Catalysed by 2-(methylaminoethyl)phosphonate oxidase: M271_42565.
- 2-Aminoethylphosphonate => Phosphonoacetaldehyde. 2-Aminoethylphosphonate + Oxygen + H2O <=> Phosphonoacetaldehyde + Ammonia + Hydrogen peroxide (R13389, EC 1.5.3.27). Catalysed by 2-(methylaminoethyl)phosphonate oxidase: M271_42565.
